16bestgem Chordaria linearis: L-leucine degradation I
Organism: Chordaria linearis
6 reactions and 22 genes.

- L-leucine + 2-oxoglutarate ⇌ L-glutamate + 4-methyl-2-oxopentanoate in the cytosol. L-Leucine:2-oxoglutarate aminotransferase, encoded by (C_linearis_contig71_14794_1) or (C_linearis_contig71_14799_1) or (C_linearis_contig31_8298_1).
- 4-methyl-2-oxopentanoate + CoA + NAD+ → 3-methylbutanoyl-CoA + CO2 + NADH in the cytosol. 4-methyl-2-oxopentanoate dehydrogenase (acylating), encoded by (C_linearis_contig24_6034_1 and C_linearis_contig24_6033_1) or (C_linearis_contig28_7260_1) or (C_linearis_contig28_7261_1).
- 3-methylbutanoyl-CoA + an oxidized electron-transfer flavoprotein + H+ → 3-methylcrotonyl-CoA + a reduced electron-transfer flavoprotein in the cytosol. 3-methylbutanoyl-CoA:(acceptor) oxidoreductase, encoded by C_linearis_contig53_12216_1.
- 3-methylcrotonyl-CoA + hydrogencarbonate + ATP → 3-methylglutaconyl-CoA + ADP + phosphate + H+ in the cytosol. 3-Methylcrotonoyl-CoA:carbon-dioxide ligase (ADP-forming), encoded by (C_linearis_contig23_5833_1) or (C_linearis_contig88_16375_1) or (C_linearis_contig27_6856_1) or (C_linearis_contig10_568_1) or (C_linearis_contig24_6100_1) or (C_linearis_contig7_14572_1 and C_linearis_contig30_8179_1) or (C_linearis_contig61_13450_1) or (C_linearis_contig30_8180_1) or (C_linearis_contig30_8179_1) or (C_linearis_contig41_10248_1) or (C_linearis_contig27_6856_1 and C_linearis_contig88_16375_1).
- (S)-3-hydroxy-3-methylglutaryl-CoA ⇌ H2O + 3-methylglutaconyl-CoA in the cytosol. (S)-3-Hydroxy-3-methylglutaryl-CoA hydro-lyase, encoded by (C_linearis_contig10_604_1) or (C_linearis_contig6_12987_1) or (C_linearis_contig2_4832_1).
- (S)-3-hydroxy-3-methylglutaryl-CoA → acetoacetate + acetyl-CoA in the cytosol. (S)-3-Hydroxy-3-methylglutaryl-CoA acetoacetate-lyase, encoded by (C_linearis_contig20_5017_1) or (C_linearis_contig61_13450_1).

Genes: C_linearis_contig24_6034_1, C_linearis_contig24_6033_1, C_linearis_contig28_7260_1, C_linearis_contig28_7261_1, C_linearis_contig71_14794_1, C_linearis_contig71_14799_1, C_linearis_contig31_8298_1, C_linearis_contig20_5017_1, C_linearis_contig61_13450_1, C_linearis_contig23_5833_1, C_linearis_contig88_16375_1, C_linearis_contig27_6856_1, C_linearis_contig10_568_1, C_linearis_contig24_6100_1, C_linearis_contig7_14572_1, C_linearis_contig30_8179_1, C_linearis_contig30_8180_1, C_linearis_contig41_10248_1, C_linearis_contig10_604_1, C_linearis_contig6_12987_1, C_linearis_contig2_4832_1, C_linearis_contig53_12216_1